Pathway: Propanoate metabolism - Fluviicola taffensis
KEGG pathway fte00640
Organism: Fluviicola taffensis (Prokaryotes > Bacteria > Bacteroidota > Fluviicola)
Genes are placed on KEGG's reference pathway by orthology. The organism may not use every step.
Class: Metabolism > Carbohydrate metabolism

[Propanoyl-CoA metabolism, propanoyl-CoA => succinyl-CoA (module M00741, complete in this genome)]
1) Propanoyl-CoA => (S)-Methylmalonyl-CoA. ATP + Propanoyl-CoA + HCO3- <=> ADP + Orthophosphate + (S)-Methylmalonyl-CoA (R01859, EC 6.4.1.3). Catalysed by propionyl-CoA carboxylase alpha subunit: Fluta_0505; propionyl-CoA carboxylase beta subunit: Fluta_1459.
2) (S)-Methylmalonyl-CoA <=> (R)-Methylmalonyl-CoA. (R)-Methylmalonyl-CoA <=> (S)-Methylmalonyl-CoA (R02765, EC 5.1.99.1). Catalysed by methylmalonyl-CoA/ethylmalonyl-CoA epimerase: Fluta_1296.
3) (R)-Methylmalonyl-CoA <=> Succinyl-CoA (R00833, EC 5.4.99.2). Catalysed by methylmalonyl-CoA mutase: Fluta_1199, Fluta_1200.

[Further reactions]
- (Z)-But-2-ene-1,2,3-tricarboxylate <=> (2S,3R)-3-Hydroxybutane-1,2,3-tricarboxylate. (2S,3R)-3-Hydroxybutane-1,2,3-tricarboxylate <=> (Z)-But-2-ene-1,2,3-tricarboxylate + H2O (R04425, EC 4.2.1.99). Catalysed by aconitate hydratase 2 / 2-methylisocitrate dehydratase: Fluta_0971; aconitate hydratase A / 2-methylisocitrate dehydratase: Fluta_0968.
- Propanoyl-CoA <=> Propionyladenylate. Propionyladenylate + CoA <=> AMP + Propanoyl-CoA (R00926, EC 6.2.1.1). Catalysed by acetyl-CoA synthetase: Fluta_0686.
- Propionyladenylate <=> Propanoate. ATP + Propanoate <=> Diphosphate + Propionyladenylate (R01354, EC 6.2.1.1). Catalysed by acetyl-CoA synthetase: Fluta_0686.
- Thiamin diphosphate + 2-Oxobutanoate => 2-(alpha-Hydroxypropyl)thiamine diphosphate. 2-Oxobutanoate + Thiamin diphosphate <=> 2-(alpha-Hydroxypropyl)thiamine diphosphate + CO2 (R10996, EC 1.2.4.4). Catalysed by 2-oxoisovalerate dehydrogenase E1 component: Fluta_0514, Fluta_2455.
- 2-(alpha-Hydroxypropyl)thiamine diphosphate + Enzyme N6-(lipoyl)lysine <=> Enzyme N6-(S-propyldihydrolipoyl)lysine + Thiamin diphosphate (R10997, EC 1.2.4.4). Catalysed by 2-oxoisovalerate dehydrogenase E1 component: Fluta_0514, Fluta_2455.
- Enzyme N6-(dihydrolipoyl)lysine => Enzyme N6-(lipoyl)lysine. Enzyme N6-(dihydrolipoyl)lysine + NAD+ <=> Enzyme N6-(lipoyl)lysine + NADH + H+ (R07618, EC 1.8.1.4). Catalysed by dihydrolipoyl dehydrogenase: Fluta_2255, Fluta_2749, Fluta_3279.
- Acetyl-CoA => Malonyl-CoA. ATP + Acetyl-CoA + HCO3- <=> ADP + Orthophosphate + Malonyl-CoA (R00742, EC 6.4.1.2). Catalysed by acetyl-CoA carboxylase, biotin carboxylase subunit: Fluta_1253; acetyl-CoA carboxylase carboxyl transferase subunit alpha: Fluta_0608; acetyl-CoA carboxylase carboxyl transferase subunit beta: Fluta_2371; acetyl-CoA carboxylase biotin carboxyl carrier protein: Fluta_1252.
- Succinate <=> Succinyl-CoA. ATP + Succinate + CoA <=> ADP + Orthophosphate + Succinyl-CoA (R00405, EC 6.2.1.5). Catalysed by succinyl-CoA synthetase alpha subunit: Fluta_3899; succinyl-CoA synthetase beta subunit: Fluta_0502.
- Methylglyoxal => Hydroxyacetone. Methylglyoxal + NADPH + H+ <=> Hydroxyacetone + NADP+ (R02528, EC 1.1.1.-). Catalysed by NADP-dependent alcohol dehydrogenase: Fluta_1766.

[Compounds on the reference map, across all species]
Acetyl-CoA; Succinate; Thiamin diphosphate; Malonyl-CoA; Succinyl-CoA; beta-Alanine; Propanoyl-CoA; 2-Oxobutanoate; Glycerone phosphate; Propanoate; (S)-Lactate; 3-Oxopropanoate; (S)-Lactaldehyde; Propanal; Acrylic acid; Methylglyoxal; Propane-1,2-diol; (S)-Methylmalonyl-CoA; Propynoate; Lactoyl-CoA; Propenoyl-CoA; 3-Hydroxypropanoate; (R)-Methylmalonyl-CoA; Methylmalonate; 2-Methylcitrate; beta-Alanyl-CoA; Propanoyl phosphate; (Z)-But-2-ene-1,2,3-tricarboxylate; (2S,3R)-3-Hydroxybutane-1,2,3-tricarboxylate; Hydroxyacetone; 3-Hydroxypropionyl-CoA; Propane-1-ol; Propionyladenylate; 2-Hydroxybutanoic acid; 3-Oxopropionyl-CoA; (S)-Methylmalonate semialdehyde; Enzyme N6-(lipoyl)lysine; Enzyme N6-(dihydrolipoyl)lysine; 2-(alpha-Hydroxypropyl)thiamine diphosphate; Enzyme N6-(S-propyldihydrolipoyl)lysine; 2-Methyl-trans-aconitate

[Modules complete in this genome]
- Propanoyl-CoA metabolism, propanoyl-CoA => succinyl-CoA (M00741)

[Related pathways]
- Glycolysis / Gluconeogenesis; Citrate cycle (TCA cycle); Glycine, serine and threonine metabolism; Cysteine and methionine metabolism; Valine, leucine and isoleucine degradation; beta-Alanine metabolism; Pyruvate metabolism; Pantothenate and CoA biosynthesis
